Organism: Vibrio maritimus. Proteins placed by automatic annotation (unreviewed entries).

Sub-pathway: (S)-dihydroorotate from bicarbonate
Step 1 of 3: carbamoyl-phosphate synthase (glutamine-hydrolyzing) (EC 6.3.5.5); glutaminase (EC 3.5.1.2). Genes: carA (JCM19240_1893, A0A090TCH4)
  hydrogencarbonate + L-glutamine + 2 ATP + H2O = carbamoyl phosphate + L-glutamate + 2 ADP + phosphate + 2 H(+) [RHEA:18633]
  L-glutamine + H2O = L-glutamate + NH4(+) [RHEA:15889]
Step 1 of 3: carbamoyl-phosphate synthase (glutamine-hydrolyzing) (EC 6.3.5.5); carbamoyl-phosphate synthase (ammonia) (EC 6.3.4.16). Genes: JCM19235_4949 (A0A090SQ30), JCM19240_1897 (A0A090TB13)
  hydrogencarbonate + L-glutamine + 2 ATP + H2O = carbamoyl phosphate + L-glutamate + 2 ADP + phosphate + 2 H(+) [RHEA:18633]
  hydrogencarbonate + NH4(+) + 2 ATP = carbamoyl phosphate + 2 ADP + phosphate + 2 H(+) [RHEA:18029]
Step 2 of 3: aspartate carbamoyltransferase (EC 2.1.3.2). Genes: pyrB (JCM19235_679, A0A090RXM1), pyrB (JCM19240_5915, A0A090T013)
  carbamoyl phosphate + L-aspartate = N-carbamoyl-L-aspartate + phosphate + H(+) [RHEA:20013]
Step 3 of 3: dihydroorotase (EC 3.5.2.3). Genes: JCM19235_6318 (A0A090RQR4), pyrC (JCM19240_5336, A0A090SVV0)
  (S)-dihydroorotate + H2O = N-carbamoyl-L-aspartate + H(+) [RHEA:24296]

Sub-pathway: orotate from (S)-dihydroorotate (quinone route)
Step 1 of 1: dihydroorotate dehydrogenase (quinone) (EC 1.3.5.2). Genes: pyrD (JCM19235_525, A0A090S0H8), pyrD (JCM19240_1329, A0A090T381)
  (S)-dihydroorotate + a quinone = orotate + a quinol [RHEA:30187]

Sub-pathway: UMP from orotate
Step 1 of 2: orotate phosphoribosyltransferase (EC 2.4.2.10). Genes: pyrE (JCM19235_2724, A0A090S2V6)
  orotidine 5'-phosphate + diphosphate = orotate + 5-phospho-alpha-D-ribose 1-diphosphate [RHEA:10380]
Step 2 of 2: orotidine-5'-phosphate decarboxylase (EC 4.1.1.23). Genes: pyrF (JCM19235_4450, A0A090RXP6), pyrF (JCM19240_4345, A0A090T486)
  orotidine 5'-phosphate + H(+) = UMP + CO2 [RHEA:11596]

Not placed at a step:
Other members. Genes: JCM19235_6319 (A0A090RR51)

Pathway: UMP biosynthesis via de novo pathway (pyrimidine metabolism) in Vibrio maritimus.
